Mismatch repair - Halyomorpha halys (brown marmorated stink bug)
KEGG pathway hhal03430
Organism: Halyomorpha halys (brown marmorated stink bug) (Eukaryotes > Animals > Insects > other Insecta)
Genes are placed on KEGG's reference pathway by orthology. The organism may not use every step.
Class: Genetic Information Processing > Replication and repair

[Genes]
  PolD1 (106690110): DNA polymerase delta catalytic subunit isoform X2 [K02327; EC 2.7.7.7]
  PolD2 (106691420): DNA polymerase delta subunit 2 [K02328]
  mtSSB (106682245): single-stranded DNA-binding protein, mitochondrial [K03111]
  106688796: DNA polymerase delta subunit 3-like [K03504]
  106680936: proliferating cell nuclear antigen-like isoform X1 [K04802]
  PCNA (106687653): proliferating cell nuclear antigen [K04802]
  RpA-70 (106678745): replication protein A 70 kDa DNA-binding subunit [K07466]
  Mlh1 (106687594): DNA mismatch repair protein Mlh1 [K08734]
  spel1 (106682669): DNA mismatch repair protein Msh2 [K08735]
  Msh6 (106681382): DNA mismatch repair protein Msh6 [K08737]
  RPA2 (106690203): replication protein A 32 kDa subunit isoform X1 [K10739]
  106686391: uncharacterized protein LOC106686391 [K10740]
  tos (106691338): exonuclease 1 isoform X1 [K10746; EC 3.1.-.-]
  DNAlig1 (106692815): DNA ligase 1 [K10747; EC 6.5.1.1, 6.5.1.6, 6.5.1.7]
  Gnf1 (106677077): replication factor C subunit 1 isoform X1 [K10754]
  106682141: replication factor C subunit 4 isoform X1 [K10755]
  RfC4 (106685172): replication factor C subunit 2 [K10755]
  RfC3 (106678169): replication factor C subunit 5 [K10756]
  RfC38 (106682521): replication factor C subunit 3 [K10756]
  Pms2 (106677820): mismatch repair endonuclease PMS2 [K10858]
